Organism: Rattus norvegicus (translated from human by orthology)
Modification: phosphorylation

Substrates and sites (the sources may list a subunit or partner of the modifying enzyme):
1. Abl2: Tyr437 [PhosphoSite]
2. Adam15: Tyr717 [KEA, PhosphoNetworks, PhosphoSite, SIGNOR, dbPTM, phosphoELM; PMID 11741929]; Tyr737 [SIGNOR, dbPTM; PMID 11741929]
3. Bcr: Tyr178 [HPRD, KEA, PhosphoNetworks, PhosphoSite, dbPTM, phosphoELM; PMID 12522270, 16497976, 8955135, 9178913, 9407116, 10405761, 12124177, 7529874, 18083107, 19690332, 16912036]
4. D3ZGM3: Tyr185 [HPRD, KEA, PhosphoSite, phosphoELM; PMID 12522270]; Tyr393 [HPRD, NCI-PID, PhosphoSite, phosphoELM; PMID 11847100, 16076903, 16787943]
5. [this protein]: Tyr50 [PhosphoSite]; Tyr207 [HPRD, KEA, PhosphoSite, phosphoELM; PMID 10644735]; Tyr409 [HPRD, KEA, PhosphoSite, SIGNOR, phosphoELM; PMID 11976726, 16497976, 17016520, 19664994, 9407116, 10644735, 10934191]
6. Plcg1: Tyr771 [HPRD, KEA, PhosphoSite, SIGNOR, phosphoELM; PMID 15144186, 16497976, 1689310, 17016520, 17389395, 20068231, 7682059, 8657103, 12601080, 15592455, 16038803, 1708307]; Tyr783 [HPRD, KEA, PhosphoSite, SIGNOR, phosphoELM; PMID 16497976, 1689310, 17016520, 17389395, 20068231, 7682059, 8657103, 8885868, 12601080, 16038803, 16126727, 16153436, 1708307]; Tyr1253 [HPRD, KEA, SIGNOR; PMID 15144186, 17016520, 17389395, 18707149, 20068231, 7682059, 8885868, 12601080, 1689310, 17081983, 1708307]
7. Plcg2: Tyr753 [HPRD, KEA, PhosphoSite, SIGNOR, phosphoELM; PMID 12181444, 15144186, 7682059]; Tyr759 [HPRD, KEA, PhosphoSite, SIGNOR, phosphoELM; PMID 12181444, 16497976, 19901323, 7682059, 11507089, 11606584, 14656219]
8. Prkcd: Tyr311 [NCI-PID, PhosphoSite, RLIMS-P; PMID 10319993, 20190138]; Tyr523 [PhosphoSite]
9. Stat3: Tyr705 [HPRD, KEA, NCI-PID, PhosphoSite, SIGNOR, phosphoELM; PMID 10918587, 11294897, 11350938, 11940572, 12244095, 12576423, 12626508, 14551213, 16497976, 17016520, 17389395, 19901323, 8626374, 11429593, 11850821, 15592455, 8272872, 9083098, 9305919, 9566874, 9582023, 10815799, 11404481, 9344858, 9484840]
10. Stat5a: Tyr694 [PhosphoSite]
11. Stat5b: Tyr699 [HPRD, KEA, PhosphoSite, REACH, RLIMS-P, Sparser, dbPTM, phosphoELM; PMID 10830280, 11751923, 12411494, 17997837, 18083107]
12. XP+038955099: Tyr178 [HPRD, KEA, PhosphoNetworks, PhosphoSite, dbPTM, phosphoELM; PMID 12522270, 16497976, 8955135, 9178913, 9407116, 10405761, 12124177, 7529874, 18083107, 19690332, 16912036]

Enzyme: Hck
Protein name: Tyrosine-protein kinase HCK